(R)-pantothenate biosynthesis in Micromonospora nigra

Class: Cofactor biosynthesis. Proteins placed by automatic annotation (unreviewed entries).

Sub-pathway: (R)-pantoate from 3-methyl-2-oxobutanoate
Step 1 of 2: 3-methyl-2-oxobutanoate hydroxymethyltransferase (EC 2.1.2.11). Genes: panB (GA0070616_1061, A0A1C6RHX7)
  (6R)-5,10-methylene-5,6,7,8-tetrahydrofolate + 3-methyl-2-oxobutanoate + H2O = 2-dehydropantoate + (6S)-5,6,7,8-tetrahydrofolate [RHEA:11824]

Sub-pathway: beta-alanine from L-aspartate
Step 1 of 1: aspartate 1-decarboxylase (EC 4.1.1.11). Genes: panD (GA0070616_2154, A0A1C6RUS2)
  L-aspartate + H(+) = beta-alanine + CO2 [RHEA:19497]

Sub-pathway: (R)-pantothenate from (R)-pantoate and beta-alanine
Step 1 of 1: pantoate--beta-alanine ligase (AMP-forming) (EC 6.3.2.1). Genes: panC (GA0070616_2155, A0A1C6RV72)
  (R)-pantoate + beta-alanine + ATP = (R)-pantothenate + AMP + diphosphate + H(+) [RHEA:10912]
